Organism: [Pasteurella] mairii. Proteins placed by automatic annotation (unreviewed entries).

Member: apolipoprotein N-acyltransferase (EC 2.3.1.269). Genes: lnt (NCTC10699_00306, A0A379B275)
  N-terminal S-1,2-diacyl-sn-glyceryl-L-cysteinyl-[lipoprotein] + a glycerophospholipid = N-acyl-S-1,2-diacyl-sn-glyceryl-L-cysteinyl-[lipoprotein] + a 2-acyl-sn-glycero-3-phospholipid + H(+) [RHEA:48228]

Pathway: lipoprotein biosynthesis (N-acyl transfer) (protein modification) in [Pasteurella] mairii.
